A KEGG organism pathway
Organism: Thermococcus piezophilus (Prokaryotes > Archaea > Methanobacteriota > Thermococcus)
Derived from the reference map by orthology, which does not show that the pathway is active here.

Reaction sequence 1 (genes listed for only part of it)
Step 1: Glycine + Lipoylprotein <=> [Protein]-S8-aminomethyldihydrolipoyllysine + CO2 (R03425, EC 1.4.4.2). Catalysed by glycine cleavage system P protein (glycine dehydrogenase) subunit 1: A7C91_07320; glycine cleavage system P protein (glycine dehydrogenase) subunit 2: A7C91_07315.
Step 2: [Protein]-S8-aminomethyldihydrolipoyllysine + Tetrahydrofolate <=> Dihydrolipoylprotein + 5,10-Methylenetetrahydrofolate + Ammonia (R04125, EC 2.1.2.10). Catalysed by glycine cleavage system T protein (aminomethyltransferase): A7C91_04805.
Step 3: Dihydrolipoylprotein <=> Lipoylprotein. Reaction R03815. No gene is listed for this step.
Step 4: From the substrate of step 2: Glycine + Tetrahydrofolate => Ammonia + 5,10-Methylenetetrahydrofolate. Glycine + Tetrahydrofolate + NAD+ <=> 5,10-Methylenetetrahydrofolate + Ammonia + CO2 + NADH + H+ (R01221, EC 1.4.1.27). Catalysed by glycine cleavage system P protein (glycine dehydrogenase) subunit 1: A7C91_07320; glycine cleavage system P protein (glycine dehydrogenase) subunit 2: A7C91_07315; glycine cleavage system T protein (aminomethyltransferase): A7C91_04805.

Further reactions
  [Glycine cleavage system H]-N6-octanoyl-L-lysine <=> Dihydrolipoylprotein (R12691). Catalysed by lipoyl synthase: A7C91_04090; lipoyl synthase: A7C91_02560.
  (R)-Lipoate => Lipoyl-AMP. ATP + (R)-Lipoate <=> Diphosphate + Lipoyl-AMP (R07770, EC 6.3.1.20). Catalysed by lipoate---protein ligase: A7C91_04445, A7C91_08560.
  Octanoic acid => [Lipoyl-carrier protein E2]-N6-octanoyl-L-lysine. ATP + Octanoic acid + Lipoyl-carrier protein E2 <=> [Lipoyl-carrier protein E2]-N6-octanoyl-L-lysine + AMP + Diphosphate (R12429, EC 6.3.1.20). Catalysed by lipoate---protein ligase: A7C91_04445, A7C91_08560.
  (R)-Lipoate => Lipoylprotein. ATP + (R)-Lipoate + Glycine cleavage system H <=> Lipoylprotein + AMP + Diphosphate (R12433, EC 6.3.1.20). Catalysed by lipoate---protein ligase: A7C91_04445, A7C91_08560.
  Dihydrolipoate => Dihydrolipoyl-AMP. ATP + Dihydrolipoate <=> Dihydrolipoyl-AMP + Diphosphate (R12434). Catalysed by lipoate---protein ligase: A7C91_04445, A7C91_08560.
  (R)-Lipoate => Enzyme N6-(lipoyl)lysine. ATP + (R)-Lipoate + Lipoyl-carrier protein E2 <=> Enzyme N6-(lipoyl)lysine + AMP + Diphosphate (R12449, EC 6.3.1.20). Catalysed by lipoate---protein ligase: A7C91_04445, A7C91_08560.

The pathway described above: Lipoic acid metabolism - Thermococcus piezophilus
KEGG pathway tpie00785
Class: Metabolism > Metabolism of cofactors and vitamins

Modules complete in this genome
  Pyruvate oxidation, pyruvate => acetyl-CoA (M00307)
